A KEGG organism pathway
Organism: Pantoea phytostimulans (Prokaryotes > Bacteria > Enterobacteria > Pantoea)
Genes are placed on KEGG's reference pathway by orthology. The organism may not use every step.
Only part of this genome's gene assignments is listed here.

Reaction sequence 1:
1) Nitrate <=> Nitrite. Nitrite + Acceptor + H2O <=> Nitrate + Reduced acceptor (R00798, EC 1.7.99.-). Catalysed by nitrate reductase (cytochrome): napA (ACF2G4_09375); nitrate reductase (cytochrome), electron transfer subunit: napB (ACF2G4_09370).
2) Nitrite => Ammonia. Ammonia + 3 NAD+ + 2 H2O <=> Nitrite + 3 NADH + 3 H+ (R00787, EC 1.7.1.15, 1.7.1.4). Catalysed by nitrite reductase [NAD(P)H]: nirB (ACF2G4_03965); nitrite reductase (NADH) large subunit: nirB (ACF2G4_12770); nitrite reductase (NADH) small subunit: nirD (ACF2G4_12775). Alternatively: Ammonia + 3 NADP+ + 2 H2O <=> Nitrite + 3 NADPH + 3 H+ (R00789, EC 1.7.1.4). Catalysed by nitrite reductase [NAD(P)H]: nirB.

Further reactions:
* Nitrate => Nitrite. 2 Ferrocytochrome + Nitrate <=> 2 Ferricytochrome + Nitrite + H2O (R03071, EC 1.9.6.1). Catalysed by nitrate reductase (cytochrome): napA.
* Ammonia => L-Glutamine. ATP + L-Glutamate + Ammonia <=> ADP + Orthophosphate + L-Glutamine (R00253, EC 6.3.1.2). Catalysed by glutamine synthetase: glnA (ACF2G4_14235).

Other genes on the map:
* ACF2G4_03950: CmpA/NrtA family ABC transporter substrate-binding protein [K15576]
* ntrB (ACF2G4_03955): nitrate/nitrite transport system permease protein [K15577]

This pathway is Nitrogen metabolism - Pantoea phytostimulans.
KEGG pathway pphi00910
Class: Metabolism > Energy metabolism

Modules complete in this genome:
* Assimilatory nitrate reduction, nitrate => ammonia (M00531)
* Dissimilatory nitrate reduction, nitrate => ammonia (M00530)
